Other types of O-glycan biosynthesis - Bradyrhizobium genosp. P
KEGG pathway bgep00514
Organism: Bradyrhizobium genosp. P (Prokaryotes > Bacteria > Alphaproteobacteria > Bradyrhizobium)
Derived from the reference map by orthology, which does not show that the pathway is active here.
Class: Metabolism > Glycan biosynthesis and metabolism

Reactions
- Dolichyl phosphate D-mannose + [Protein]-L-serine <=> Dolichyl phosphate + G13027 (R07620, EC 2.4.1.109). Catalysed by dolichyl-phosphate-mannose-protein mannosyltransferase: ACP2YO_10630.
